Pentose and glucuronate interconversions in Methanobrevibacter sp. AbM4
Subsystem of KBase model GCF_000404165.1, a genome-scale metabolic model of Methanobrevibacter sp. AbM4. It holds 3 reactions and 3 genes.
The model file names no subsystems; reactions are grouped by the subsystem or pathway that their identifiers have in BiGG, VMH, KEGG or MetaCyc, so a group may be only a fragment of its pathway.

- NAD + Xylitol <=> NADH + H+ + D-Lyxulose in the cytosol. Xylitol:NAD+ 2-oxidoreductase (D-xylulose-forming) (EC 1.1.1.9), encoded by ABM4_RS05000.
- UTP + Glucose-1-phosphate <=> PPi + UDP-glucose in the cytosol. UTP:alpha-D-glucose-1-phosphate uridylyltransferase (EC 2.7.7.9), encoded by galU [ABM4_RS03670].
- NADP + L-Lyxitol <=> NADPH + H+ + L-Arabinose in the cytosol. L-Arabitol:NADP+ 1-oxidoreductase (EC 1.1.1.21), encoded by ABM4_RS05530.